L-isoleucine biosynthesis in Actinoalloteichus hoggarensis

Class: Amino-acid biosynthesis. Proteins placed by automatic annotation (unreviewed entries).

Sub-pathway: 2-oxobutanoate from pyruvate
Step 1 of 3: (R)-citramalate synthase (EC 2.3.3.21). Genes: leuA2 (AHOG_23800, A0A221W9T2)
  pyruvate + acetyl-CoA + H2O = (3R)-citramalate + CoA + H(+) [RHEA:19045]

Sub-pathway: L-isoleucine from 2-oxobutanoate
Step 1 of 4: acetolactate synthase (EC 2.2.1.6). Genes: ilvB1 (AHOG_23840, A0A221W9G0), ilvH (AHOG_23835, A0A221W9S6)
  2 pyruvate + H(+) = (2S)-2-acetolactate + CO2 [RHEA:25249]
Step 2 of 4: ketol-acid reductoisomerase (NADP(+)) (EC 1.1.1.86); ketol-acid reductoisomerase [NAD(P)(+)] (EC 1.1.1.383). Genes: ilvC (AHOG_23830, A0A221W8P0)
  (2R)-2,3-dihydroxy-3-methylbutanoate + NADP(+) = (2S)-2-acetolactate + NADPH + H(+) [RHEA:22068]
  (2R,3R)-2,3-dihydroxy-3-methylpentanoate + NADP(+) = (S)-2-ethyl-2-hydroxy-3-oxobutanoate + NADPH + H(+) [RHEA:13493]
Step 3 of 4: dihydroxy-acid dehydratase (EC 4.2.1.9). Genes: ilvD (AHOG_23850, A0A221W9U3)
  (2R,3R)-2,3-dihydroxy-3-methylpentanoate = (S)-3-methyl-2-oxopentanoate + H2O [RHEA:27694]
  (2R)-2,3-dihydroxy-3-methylbutanoate = 3-methyl-2-oxobutanoate + H2O [RHEA:24809]
Step 4 of 4: branched-chain-amino-acid transaminase (EC 2.6.1.42). Genes: ilvE (AHOG_22975, A0A221W8H8)
  L-leucine + 2-oxoglutarate = 4-methyl-2-oxopentanoate + L-glutamate [RHEA:18321]
  L-valine + 2-oxoglutarate = 3-methyl-2-oxobutanoate + L-glutamate [RHEA:24813]
  L-isoleucine + 2-oxoglutarate = (S)-3-methyl-2-oxopentanoate + L-glutamate [RHEA:24801]
